CDP-diacylglycerol biosynthesis in Reyranella soli

Class: Phospholipid metabolism. Proteins placed by automatic annotation (unreviewed entries).

Sub-pathway: CDP-diacylglycerol from sn-glycerol 3-phosphate
Step 1 of 3: glycerol-3-phosphate 1-O-acyltransferase (EC 2.3.1.15). Genes: RSO01_49440 (A0A512NFQ3)
  sn-glycerol 3-phosphate + an acyl-CoA = a 1-acyl-sn-glycero-3-phosphate + CoA [RHEA:15325]
